Organism: Corynebacterium glutamicum. Proteins placed by automatic annotation (unreviewed entries).

Sub-pathway: D-glyceraldehyde 3-phosphate and glycerone phosphate from D-glucose
Step 2 of 4: glucose-6-phosphate isomerase (EC 5.3.1.9). Genes: pgi (AUP69_13310, Q2XUR4)
  alpha-D-glucose 6-phosphate = beta-D-fructose 6-phosphate [RHEA:11816]
Step 4 of 4: fructose-bisphosphate aldolase (EC 4.1.2.13). Genes: fba (AUP69_03915, Q2XUR2)
  beta-D-fructose 1,6-bisphosphate = D-glyceraldehyde 3-phosphate + dihydroxyacetone phosphate [RHEA:14729]

Sub-pathway: D-glyceraldehyde 3-phosphate from glycerone phosphate
Step 1 of 1: triose-phosphate isomerase (EC 5.3.1.1). Genes: tpi (AUP69_02185, Q2XUQ3)
  D-glyceraldehyde 3-phosphate = dihydroxyacetone phosphate [RHEA:18585]

Sub-pathway: pyruvate from D-glyceraldehyde 3-phosphate
Step 2 of 5: phosphoglycerate kinase (EC 2.7.2.3). Genes: pgk (AUP69_02180, Q2XUQ4)
  (2R)-3-phosphoglycerate + ATP = (2R)-3-phospho-glyceroyl phosphate + ADP [RHEA:14801]
Step 4 of 5: phosphopyruvate hydratase (EC 4.2.1.11). Genes: eno (AUP69_04530, Q2XUR0)
  (2R)-2-phosphoglycerate = phosphoenolpyruvate + H2O [RHEA:10164]

Not placed at a step:
Other members. Genes: pyk (Q2XUP9), pfk (Q2XUR5)

Pathway: glycolysis (carbohydrate degradation) in Corynebacterium glutamicum.
